Organism: Homo sapiens

Components:
- ITM2A (Integral membrane protein 2A, UniProt O43736)
- HLA-DOA (HLA class II histocompatibility antigen, DO alpha chain, UniProt P06340)

hu.MAP: huMAP3_01800.1
Evidence: machine learning method evidence used in automatic assertion (ECO:0008004)

Complex: Predicted complex HLA-DOA-ITM2A
Complex Portal accession: CPX-20848